Organism: Companilactobacillus pabuli. Proteins placed by automatic annotation (unreviewed entries).

Sub-pathway: D-alanine from L-alanine
Step 1 of 1: alanine racemase (EC 5.1.1.1). Genes: G6534_08565 (A0A7L7KXY9)
  L-alanine = D-alanine [RHEA:20249]

Pathway: D-alanine biosynthesis (amino-acid biosynthesis) in Companilactobacillus pabuli.
